Pathway: Fanconi anemia pathway - Anastrepha ludens (Mexican fruit fly)
KEGG pathway alud03460
Organism: Anastrepha ludens (Mexican fruit fly) (Eukaryotes > Animals > Insects > Diptera)
Genes are placed on KEGG's reference pathway by orthology. The organism may not use every step.
Class: Genetic Information Processing > Replication and repair

[Interactions and regulation (reference wiring, genes placed by orthology)]
- mei-41 phosphorylates Fancm and FANCI.
- The complex of Usp1 + 128865916 [WDR48] inhibits Fancl.
- The complex of Fancm + Fancl + 128860439 [UBE2T] ubiquitinates FANCI and Fancd2.
- The complex of Blm + Top3beta/Top3alpha binds Fancm and RpA-70/RPA2/RPA3.

[Genes]
- mei-41 (128858274): serine/threonine-protein kinase ATR [K06640; EC 2.7.11.1]
- Fancm (128868344): uncharacterized protein LOC128868344 isoform X1 [K10896]
- Fancl (128855829): E3 ubiquitin-protein ligase FANCL [K10606; EC 2.3.2.27]
- 128865916: WD repeat-containing protein 48 homolog isoform X1 [K15361]
- Usp1 (128871836): uncharacterized protein LOC128871836 [K11832; EC 3.4.19.12]
- 128860439: ubiquitin-conjugating enzyme E2 T-like [K13960; EC 2.3.2.23]
- FANCI (128866487): Fanconi anemia group I protein homolog [K10895]
- Fancd2 (128854848): Fanconi anemia group D2 protein homolog [K10891]
- 128871594: DNA repair protein RAD51 homolog 3 [K10870]
- spn-A (128856097): DNA repair protein RAD51 homolog 1 [K04482]
- Mlh1 (128866659): DNA mismatch repair protein Mlh1 [K08734]
- Pms2 (128868914): mismatch repair endonuclease PMS2 isoform X1 [K10858]
- Rev1 (128859669): DNA repair protein Rev1 [K03515; EC 2.7.7.-]
- DNApol-zeta (128866137): DNA polymerase zeta catalytic subunit isoform X1 [K02350; EC 2.7.7.7]
- DNApol-eta (128860382): DNA polymerase eta [K03509; EC 2.7.7.7]
- PolI (128855643): DNA polymerase iota isoform X1 [K03510; EC 2.7.7.7]
- Top3beta (128859118): DNA topoisomerase 3-beta [K03165; EC 5.6.2.1]
- Top3alpha (128862923): DNA topoisomerase 3-alpha isoform X1 [K03165; EC 5.6.2.1]
- Blm (128870034): recQ-like DNA helicase Blm [K10901; EC 5.6.2.4]
- RpA-70 (128860233): replication protein A 70 kDa DNA-binding subunit [K07466]
- RPA2 (128861173): replication protein A 32 kDa subunit [K10739]
- RPA3 (128862950): uncharacterized protein LOC128862950 [K10740]
- mus81 (128866422): crossover junction endonuclease MUS81 [K08991; EC 3.1.22.-]
- mms4 (128868909): crossover junction endonuclease EME1 [K10882; EC 3.1.22.-]
- mei-9 (128858797): DNA repair endonuclease XPF [K10848; EC 3.1.-.-]
- Ercc1 (128857425): DNA excision repair protein ERCC-1 [K10849]
- slx1 (128870192): structure-specific endonuclease subunit SLX1 homolog [K15078; EC 3.6.1.-]
